Glycogen biosynthesis in Hyunsoonleella pacifica

Class: Glycan biosynthesis. Proteins placed by automatic annotation (unreviewed entries).

Other members. Genes: glgB (EYD46_08465, A0A4Q9FPR8)
